One subsystem of AGORA2 Bacteroides coprosuis DSM 18011, a genome-scale metabolic model of Bacteroides coprosuis DSM 18011, version 2.01: 17 reactions and 17 genes.

1. Deoxyribokinase, EC 2.7.1.15
   ATP + 2-deoxy-D-ribose → 2-deoxy-D-ribose 5-phosphate(2-) + ADP + proton  (cytosol)
   Genes: BCOP_RS09190 or BCOP_RS02305
   Rhea 30874; KEGG R02750; MetaNetX MNXR97781

2. 2-Deoxy-D-ribose-5-phosphate acetaldehyde-lyase, EC 4.1.2.4
   2-deoxy-D-ribose 5-phosphate(2-) ⇌ Acetaldehyde + Glyceraldehyde 3-phosphate  (cytosol)
   Genes: BCOP_RS01785
   MetaNetX MNXR50871

3. 2-dehydro-3-deoxy-D-gluconate-6-phosphate, EC 4.1.2.14
   2-Dehydro-3-deoxy-D-gluconate 6-phosphate ⇌ Glyceraldehyde 3-phosphate + Pyruvate  (cytosol)
   Genes: BCOP_RS10065 and BCOP_RS10065
   MetaNetX MNXR55318

4. Transaldolase, EC 2.2.1.2
   Glyceraldehyde 3-phosphate + Sedoheptulose 7-phosphate ⇌ D-Erythrose 4-phosphate + D-Fructose 6-phosphate  (cytosol)
   Genes: BCOP_RS06825
   KEGG R01827; MetaNetX MNXR104715

5. Sedoheptulose 1,7-bisphosphate D-glyceraldehyde-3-phosphate-lyase, EC 4.1.2.13
   Sedoheptulose 1,7-bisphosphate ⇌ Dihydroxyacetone phosphate + D-Erythrose 4-phosphate  (cytosol)
   Genes: BCOP_RS04845 or BCOP_RS03535
   MetaNetX MNXR2186

6. Transketolase, EC 2.2.1.1
   D-Erythrose 4-phosphate + D-xylulose 5-phosphate(2-) ⇌ D-Fructose 6-phosphate + Glyceraldehyde 3-phosphate  (cytosol)
   Genes: BCOP_RS11110
   KEGG R01830; MetaNetX MNXR104869

7. Transketolase, EC 2.2.1.1
   alpha-D-Ribose 5-phosphate + D-xylulose 5-phosphate(2-) ⇌ Glyceraldehyde 3-phosphate + Sedoheptulose 7-phosphate  (cytosol)
   Genes: BCOP_RS11110
   MetaNetX MNXR104868

8. ATPSedoheptulose 7-phosphate 1-phosphotransferase, EC 2.7.1.11
   ATP + Sedoheptulose 7-phosphate → ADP + proton + Sedoheptulose 1,7-bisphosphate  (cytosol)
   Genes: BCOP_RS01930 or BCOP_RS00395
   MetaNetX MNXR4174

9. beta-D-Glucose-6-phosphateNADP+ 1-oxoreductase, EC 1.1.1.49
   beta-D-glucose 6-phosphate + Nicotinamide adenine dinucleotide phosphate ⇌ 6-phospho-D-glucono-1,5-lactone + proton + Nicotinamide adenine dinucleotide phosphate - reduced  (cytosol)
   Genes: BCOP_RS11375
   MetaNetX MNXR2456

10. 6-Phosphogluconolactonase, EC 3.1.1.31
   6-phospho-D-glucono-1,5-lactone + Water → 6-Phospho-D-gluconate + proton  (cytosol)
   Genes: BCOP_RS11370 or BCOP_RS01490
   Rhea 12559; KEGG R02035; MetaNetX MNXR102539

11. Phosphogluconate Dehydrogenase, EC 1.1.1.351, 1.1.1.44
   6-Phospho-D-gluconate + Nicotinamide adenine dinucleotide phosphate → Carbon dioxide + Nicotinamide adenine dinucleotide phosphate - reduced + D-ribulose 5-phosphate(2-)  (cytosol)
   Genes: BCOP_RS11380
   Rhea 10119; KEGG R01528; MetaNetX MNXR100389

12. Ribulose 5-Phosphate 3-Epimerase, EC 5.1.3.1
   D-ribulose 5-phosphate(2-) ⇌ D-xylulose 5-phosphate(2-)  (cytosol)
   Genes: BCOP_RS00625
   KEGG R01529; MetaNetX MNXR104083

13. Ribose-5-Phosphate Isomerase, EC 5.3.1.6
   alpha-D-Ribose 5-phosphate ⇌ D-ribulose 5-phosphate(2-)  (cytosol)
   Genes: BCOP_RS11115
   MetaNetX MNXR104084

14. phosphogluconate dehydrogenase, NAD-dependent
   6-Phospho-D-gluconate + Nicotinamide adenine dinucleotide → Carbon dioxide + Nicotinamide adenine dinucleotide - reduced + D-ribulose 5-phosphate(2-)  (cytosol)
   Genes: BCOP_RS11380
   MetaNetX MNXR22552

15. glucose 6-phosphate dehydrogenase
   D-Glucose 6-phosphate + Nicotinamide adenine dinucleotide phosphate → 6-phospho-D-glucono-1,5-lactone + proton + Nicotinamide adenine dinucleotide phosphate - reduced  (cytosol)
   Genes: BCOP_RS11375

16. Ribokinase, EC 2.7.1.15
   ATP + D-ribose → ADP + proton + alpha-D-Ribose 5-phosphate  (cytosol)
   Genes: BCOP_RS02305 or BCOP_RS09190
   MetaNetX MNXR103431

17. Phosphoribosylpyrophosphate Synthetase, EC 2.7.6.1
   ATP + alpha-D-Ribose 5-phosphate ⇌ AMP + proton + 5-Phospho-alpha-D-ribose 1-diphosphate  (cytosol)
   Genes: BCOP_RS10245
   MetaNetX MNXR103215

Genes: BCOP_RS09190, BCOP_RS02305, BCOP_RS01785, BCOP_RS10065, BCOP_RS04845, BCOP_RS03535, BCOP_RS11375, BCOP_RS11380, BCOP_RS01930, BCOP_RS00395, BCOP_RS11370, BCOP_RS01490, BCOP_RS10245, BCOP_RS00625, BCOP_RS11115, BCOP_RS06825, BCOP_RS11110

Subsystem: Pentose phosphate pathway